Fatty acid biosynthesis - Streptococcus iniae ISNO
KEGG pathway sio00061
Organism: Streptococcus iniae ISNO (Prokaryotes > Bacteria > Bacilli > Streptococcus)
Projected from a reference pathway through KEGG orthologs, so not all of it need apply to this organism.
Class: Metabolism > Lipid metabolism

## Fatty acid biosynthesis, elongation (module M00083, complete in this genome)
1. Acetyl-[acyl-carrier protein] + Malonyl-[acyl-carrier protein] => Acetoacetyl-[acp]. Acetyl-[acyl-carrier protein] + Malonyl-[acyl-carrier protein] <=> Acetoacetyl-[acp] + CO2 + Acyl-carrier protein (R04355, EC 2.3.1.179). Catalysed by 3-oxoacyl-[acyl-carrier-protein] synthase II: DW64_08185.
2. Acetoacetyl-[acp] <=> (3R)-3-Hydroxybutanoyl-[acyl-carrier protein]. (3R)-3-Hydroxybutanoyl-[acyl-carrier protein] + NADP+ <=> Acetoacetyl-[acp] + NADPH + H+ (R04533, EC 1.1.1.100). Catalysed by 3-oxoacyl-[acyl-carrier protein] reductase: fabG (DW64_06995), DW64_08190.
3. (3R)-3-Hydroxybutanoyl-[acyl-carrier protein] <=> But-2-enoyl-[acyl-carrier protein]. (3R)-3-Hydroxybutanoyl-[acyl-carrier protein] <=> But-2-enoyl-[acyl-carrier protein] + H2O (R04428, EC 4.2.1.59). Catalysed by 3-hydroxyacyl-[acyl-carrier-protein] dehydratase: DW64_08175.
4. But-2-enoyl-[acyl-carrier protein] <=> Butyryl-[acp]. Butyryl-[acp] + NAD+ <=> But-2-enoyl-[acyl-carrier protein] + NADH + H+ (R04429, EC 1.3.1.9). Catalysed by enoyl-[acyl-carrier protein] reductase II: DW64_08200.
5. Butyryl-[acp] + Malonyl-[acyl-carrier protein] => 3-Oxohexanoyl-[acp]. Butyryl-[acp] + Malonyl-[acyl-carrier protein] <=> 3-Oxohexanoyl-[acp] + CO2 + Acyl-carrier protein (R04952, EC 2.3.1.179). Catalysed by 3-oxoacyl-[acyl-carrier-protein] synthase II: DW64_08185.
6. 3-Oxohexanoyl-[acp] <=> (3R)-3-Hydroxyhexanoyl-[acyl-carrier protein]. (3R)-3-Hydroxyhexanoyl-[acyl-carrier protein] + NADP+ <=> 3-Oxohexanoyl-[acp] + NADPH + H+ (R04953, EC 1.1.1.100). Catalysed by 3-oxoacyl-[acyl-carrier protein] reductase: fabG, DW64_08190.
7. (3R)-3-Hydroxyhexanoyl-[acyl-carrier protein] <=> trans-Hex-2-enoyl-[acp]. (3R)-3-Hydroxyhexanoyl-[acyl-carrier protein] <=> trans-Hex-2-enoyl-[acp] + H2O (R04954, EC 4.2.1.59). Catalysed by 3-hydroxyacyl-[acyl-carrier-protein] dehydratase: DW64_08175.
8. trans-Hex-2-enoyl-[acp] <=> Hexanoyl-[acp]. Hexanoyl-[acp] + NAD+ <=> trans-Hex-2-enoyl-[acp] + NADH + H+ (R04955, EC 1.3.1.9). Catalysed by enoyl-[acyl-carrier protein] reductase II: DW64_08200.
9. Hexanoyl-[acp] + Malonyl-[acyl-carrier protein] => 3-Oxooctanoyl-[acp]. Hexanoyl-[acp] + Malonyl-[acyl-carrier protein] <=> 3-Oxooctanoyl-[acp] + CO2 + Acyl-carrier protein (R04957, EC 2.3.1.179). Catalysed by 3-oxoacyl-[acyl-carrier-protein] synthase II: DW64_08185.
10. 3-Oxooctanoyl-[acp] <=> (3R)-3-Hydroxyoctanoyl-[acyl-carrier protein]. (3R)-3-Hydroxyoctanoyl-[acyl-carrier protein] + NADP+ <=> 3-Oxooctanoyl-[acp] + NADPH + H+ (R04536, EC 1.1.1.100). Catalysed by 3-oxoacyl-[acyl-carrier protein] reductase: fabG, DW64_08190.
11. (3R)-3-Hydroxyoctanoyl-[acyl-carrier protein] <=> trans-Oct-2-enoyl-[acp]. (3R)-3-Hydroxyoctanoyl-[acyl-carrier protein] <=> trans-Oct-2-enoyl-[acp] + H2O (R04537, EC 4.2.1.59). Catalysed by 3-hydroxyacyl-[acyl-carrier-protein] dehydratase: DW64_08175.
12. trans-Oct-2-enoyl-[acp] <=> Octanoyl-[acp]. Octanoyl-[acp] + NAD+ <=> trans-Oct-2-enoyl-[acp] + NADH + H+ (R04958, EC 1.3.1.9). Catalysed by enoyl-[acyl-carrier protein] reductase II: DW64_08200.
13. Octanoyl-[acp] + Malonyl-[acyl-carrier protein] => 3-Oxodecanoyl-[acp]. Octanoyl-[acp] + Malonyl-[acyl-carrier protein] <=> 3-Oxodecanoyl-[acp] + CO2 + Acyl-carrier protein (R04960, EC 2.3.1.179). Catalysed by 3-oxoacyl-[acyl-carrier-protein] synthase II: DW64_08185.
14. 3-Oxodecanoyl-[acp] <=> (3R)-3-Hydroxydecanoyl-[acyl-carrier protein]. (3R)-3-Hydroxydecanoyl-[acyl-carrier protein] + NADP+ <=> 3-Oxodecanoyl-[acp] + NADPH (R04534, EC 1.1.1.100). Catalysed by 3-oxoacyl-[acyl-carrier protein] reductase: fabG, DW64_08190.
15. (3R)-3-Hydroxydecanoyl-[acyl-carrier protein] <=> trans-Dec-2-enoyl-[acp]. (3R)-3-Hydroxydecanoyl-[acyl-carrier protein] <=> trans-Dec-2-enoyl-[acp] + H2O (R04535, EC 4.2.1.59). Catalysed by 3-hydroxyacyl-[acyl-carrier-protein] dehydratase: DW64_08175.
16. trans-Dec-2-enoyl-[acp] <=> Decanoyl-[acp]. Decanoyl-[acp] + NAD+ <=> trans-Dec-2-enoyl-[acp] + NADH + H+ (R04961, EC 1.3.1.9). Catalysed by enoyl-[acyl-carrier protein] reductase II: DW64_08200.
17. Decanoyl-[acp] + Malonyl-[acyl-carrier protein] => 3-Oxododecanoyl-[acp]. Decanoyl-[acp] + Malonyl-[acyl-carrier protein] <=> 3-Oxododecanoyl-[acp] + CO2 + Acyl-carrier protein (R04963, EC 2.3.1.179). Catalysed by 3-oxoacyl-[acyl-carrier-protein] synthase II: DW64_08185.
18. 3-Oxododecanoyl-[acp] <=> (3R)-3-Hydroxydodecanoyl-[acyl-carrier protein]. (3R)-3-Hydroxydodecanoyl-[acyl-carrier protein] + NADP+ <=> 3-Oxododecanoyl-[acp] + NADPH + H+ (R04964, EC 1.1.1.100). Catalysed by 3-oxoacyl-[acyl-carrier protein] reductase: fabG, DW64_08190.
19. (3R)-3-Hydroxydodecanoyl-[acyl-carrier protein] <=> trans-Dodec-2-enoyl-[acp]. (3R)-3-Hydroxydodecanoyl-[acyl-carrier protein] <=> trans-Dodec-2-enoyl-[acp] + H2O (R04965, EC 4.2.1.59). Catalysed by 3-hydroxyacyl-[acyl-carrier-protein] dehydratase: DW64_08175.
20. trans-Dodec-2-enoyl-[acp] <=> Dodecanoyl-[acyl-carrier protein]. Dodecanoyl-[acyl-carrier protein] + NAD+ <=> trans-Dodec-2-enoyl-[acp] + NADH + H+ (R04724, EC 1.3.1.9). Catalysed by enoyl-[acyl-carrier protein] reductase II: DW64_08200.
21. Dodecanoyl-[acyl-carrier protein] + Malonyl-[acyl-carrier protein] => 3-Oxotetradecanoyl-[acp]. Dodecanoyl-[acyl-carrier protein] + Malonyl-[acyl-carrier protein] <=> 3-Oxotetradecanoyl-[acp] + CO2 + Acyl-carrier protein (R04726, EC 2.3.1.179). Catalysed by 3-oxoacyl-[acyl-carrier-protein] synthase II: DW64_08185.
22. 3-Oxotetradecanoyl-[acp] <=> (3R)-3-Hydroxytetradecanoyl-[acyl-carrier protein]. (3R)-3-Hydroxytetradecanoyl-[acyl-carrier protein] + NADP+ <=> 3-Oxotetradecanoyl-[acp] + NADPH + H+ (R04566, EC 1.1.1.100). Catalysed by 3-oxoacyl-[acyl-carrier protein] reductase: fabG, DW64_08190.
23. (3R)-3-Hydroxytetradecanoyl-[acyl-carrier protein] <=> trans-Tetradec-2-enoyl-[acp]. (3R)-3-Hydroxytetradecanoyl-[acyl-carrier protein] <=> trans-Tetradec-2-enoyl-[acp] + H2O (R04568, EC 4.2.1.59). Catalysed by 3-hydroxyacyl-[acyl-carrier-protein] dehydratase: DW64_08175.
24. trans-Tetradec-2-enoyl-[acp] <=> Tetradecanoyl-[acp]. Tetradecanoyl-[acp] + NAD+ <=> trans-Tetradec-2-enoyl-[acp] + NADH + H+ (R04966, EC 1.3.1.9). Catalysed by enoyl-[acyl-carrier protein] reductase II: DW64_08200.
25. Tetradecanoyl-[acp] + Malonyl-[acyl-carrier protein] => 3-Oxohexadecanoyl-[acp]. Tetradecanoyl-[acp] + Malonyl-[acyl-carrier protein] <=> 3-Oxohexadecanoyl-[acp] + CO2 + Acyl-carrier protein (R04968, EC 2.3.1.179). Catalysed by 3-oxoacyl-[acyl-carrier-protein] synthase II: DW64_08185.
26. 3-Oxohexadecanoyl-[acp] <=> (3R)-3-Hydroxypalmitoyl-[acyl-carrier protein]. (3R)-3-Hydroxypalmitoyl-[acyl-carrier protein] + NADP+ <=> 3-Oxohexadecanoyl-[acp] + NADPH + H+ (R04543, EC 1.1.1.100). Catalysed by 3-oxoacyl-[acyl-carrier protein] reductase: fabG, DW64_08190.
27. (3R)-3-Hydroxypalmitoyl-[acyl-carrier protein] <=> trans-Hexadec-2-enoyl-[acp]. (3R)-3-Hydroxypalmitoyl-[acyl-carrier protein] <=> trans-Hexadec-2-enoyl-[acp] + H2O (R04544, EC 4.2.1.59). Catalysed by 3-hydroxyacyl-[acyl-carrier-protein] dehydratase: DW64_08175.
28. trans-Hexadec-2-enoyl-[acp] <=> Hexadecanoyl-[acp]. Hexadecanoyl-[acp] + NAD+ <=> trans-Hexadec-2-enoyl-[acp] + NADH + H+ (R04969, EC 1.3.1.9). Catalysed by enoyl-[acyl-carrier protein] reductase II: DW64_08200.

## Fatty acid biosynthesis, initiation (module M00082, complete in this genome)
1. Acetyl-CoA <=> Malonyl-CoA. ATP + Acetyl-CoA + HCO3- <=> ADP + Orthophosphate + Malonyl-CoA (R00742, EC 6.4.1.2). Catalysed by acetyl-CoA carboxylase, biotin carboxylase subunit: DW64_08170; acetyl-CoA carboxylase carboxyl transferase subunit alpha: DW64_08160; acetyl-CoA carboxylase carboxyl transferase subunit beta: DW64_08165; acetyl-CoA carboxylase biotin carboxyl carrier protein: DW64_08180.
2. Malonyl-CoA => Malonyl-[acyl-carrier protein]. Malonyl-CoA + Acyl-carrier protein <=> CoA + Malonyl-[acyl-carrier protein] (R01626, EC 2.3.1.39). Catalysed by [acyl-carrier-protein] S-malonyltransferase: DW64_08195.
3. From the substrate of step 1: Acetyl-CoA => Acetyl-[acyl-carrier protein]. Reaction R01624. No gene is listed for this step.
4. Acetyl-[acyl-carrier protein] + Malonyl-[acyl-carrier protein] => Acetoacetyl-[acp]. Reaction R04355 (DW64_08185), as in step 1 of module M00083.
* Alternative to steps 3-4: Acetyl-CoA + Malonyl-[acyl-carrier protein] => Acetoacetyl-[acp]. Acetyl-CoA + Malonyl-[acyl-carrier protein] <=> Acetoacetyl-[acp] + CoA + CO2 (R10707, EC 2.3.1.180). Catalysed by 3-oxoacyl-[acyl-carrier-protein] synthase III: DW64_08210.

## Further reactions
* Hexadecanoic acid => Palmitoyl-CoA. ATP + Hexadecanoic acid + CoA <=> AMP + Palmitoyl-CoA + Diphosphate (R01280, EC 6.2.1.3). Catalysed by long-chain-fatty-acid---CoA ligase: DW64_03365.
* Acyl-[acyl-carrier protein] + Malonyl-[acyl-carrier protein] => 3-Oxoacyl-[acyl-carrier protein]. Acyl-[acyl-carrier protein] + Malonyl-[acyl-carrier protein] <=> 3-Oxoacyl-[acyl-carrier protein] + CO2 + Acyl-carrier protein (R02768, EC 2.3.1.179). Catalysed by 3-oxoacyl-[acyl-carrier-protein] synthase II: DW64_08185.
* 3-Oxoacyl-[acyl-carrier protein] <=> (3R)-3-Hydroxyacyl-[acyl-carrier protein]. (3R)-3-Hydroxyacyl-[acyl-carrier protein] + NADP+ <=> 3-Oxoacyl-[acyl-carrier protein] + NADPH + H+ (R02767, EC 1.1.1.100). Catalysed by 3-oxoacyl-[acyl-carrier protein] reductase: fabG, DW64_08190.
* (3R)-3-Hydroxyacyl-[acyl-carrier protein] <=> trans-2,3-Dehydroacyl-[acyl-carrier protein]. (3R)-3-Hydroxyacyl-[acyl-carrier protein] <=> trans-2,3-Dehydroacyl-[acyl-carrier protein] + H2O (R10208, EC 4.2.1.59). Catalysed by 3-hydroxyacyl-[acyl-carrier-protein] dehydratase: DW64_08175.
* trans-2,3-Dehydroacyl-[acyl-carrier protein] <=> Acyl-[acyl-carrier protein]. Acyl-[acyl-carrier protein] + NAD+ <=> trans-2,3-Dehydroacyl-[acyl-carrier protein] + NADH + H+ (R01403, EC 1.3.1.9). Catalysed by enoyl-[acyl-carrier protein] reductase II: DW64_08200.
* Hexadecanoyl-[acp] + Malonyl-[acyl-carrier protein] => 3-Oxostearoyl-[acp]. Hexadecanoyl-[acp] + Malonyl-[acyl-carrier protein] <=> 3-Oxostearoyl-[acp] + Acyl-carrier protein + CO2 (R07762, EC 2.3.1.179). Catalysed by 3-oxoacyl-[acyl-carrier-protein] synthase II: DW64_08185.
* 3-Oxostearoyl-[acp] <=> (3R)-3-Hydroxyoctadecanoyl-[acyl-carrier protein]. 3-Oxostearoyl-[acp] + NADPH + H+ <=> (3R)-3-Hydroxyoctadecanoyl-[acyl-carrier protein] + NADP+ (R07763, EC 1.1.1.100). Catalysed by 3-oxoacyl-[acyl-carrier protein] reductase: fabG, DW64_08190.
* (3R)-3-Hydroxyoctadecanoyl-[acyl-carrier protein] <=> (2E)-Octadecenoyl-[acp]. (3R)-3-Hydroxyoctadecanoyl-[acyl-carrier protein] <=> (2E)-Octadecenoyl-[acp] + H2O (R07764, EC 2.3.1.-, 4.2.1.-). Catalysed by 3-hydroxyacyl-[acyl-carrier-protein] dehydratase: DW64_08175.
* (2E)-Octadecenoyl-[acp] <=> Octadecanoyl-[acyl-carrier protein]. (2E)-Octadecenoyl-[acp] + NADH + H+ <=> Octadecanoyl-[acyl-carrier protein] + NAD+ (R07765, EC 1.3.1.9). Catalysed by enoyl-[acyl-carrier protein] reductase II: DW64_08200.
* trans-Dec-2-enoyl-[acp] <=> cis-Dec-3-enoyl-[acp] (R07639, EC 5.3.3.14). Catalysed by trans-2-decenoyl-[acyl-carrier protein] isomerase: DW64_08220.
* Long-chain fatty acid => Long-chain acyl-CoA. ATP + Long-chain fatty acid + CoA <=> AMP + Diphosphate + Long-chain acyl-CoA (R00390, EC 6.2.1.3). Catalysed by long-chain-fatty-acid---CoA ligase: DW64_03365.

## Other genes on the map
* DW64_00260: acyl carrier protein [K02078]
* DW64_08205: acyl carrier protein [K02078]

## Compounds on the reference map, across all species
Acetyl-CoA; Malonyl-CoA; Palmitoyl-CoA; Acyl-[acyl-carrier protein]; Acyl-carrier protein; Hexadecanoic acid; Malonate; Long-chain fatty acid; 3-Oxoacyl-[acyl-carrier protein]; trans-2,3-Dehydroacyl-[acyl-carrier protein]; (9Z)-Octadecenoic acid; Oleoyl-[acyl-carrier protein]; Malonyl-[acyl-carrier protein]; (3R)-3-Hydroxyacyl-[acyl-carrier protein]; Octadecanoic acid; Decanoic acid; Dodecanoic acid; Long-chain acyl-CoA; Acetyl-[acyl-carrier protein]; Octadecanoyl-[acyl-carrier protein]; cis-Dec-3-enoyl-[acp]; But-2-enoyl-[acyl-carrier protein]; (3R)-3-Hydroxybutanoyl-[acyl-carrier protein]; (3R)-3-Hydroxydecanoyl-[acyl-carrier protein]; (3R)-3-Hydroxyoctanoyl-[acyl-carrier protein]; (3R)-3-Hydroxypalmitoyl-[acyl-carrier protein]; (3R)-3-Hydroxytetradecanoyl-[acyl-carrier protein]; Dodecanoyl-[acyl-carrier protein]; Acetoacetyl-[acp]; Butyryl-[acp]; 3-Oxohexanoyl-[acp]; (3R)-3-Hydroxyhexanoyl-[acyl-carrier protein]; trans-Hex-2-enoyl-[acp]; Hexanoyl-[acp]; 3-Oxooctanoyl-[acp]; trans-Oct-2-enoyl-[acp]; Octanoyl-[acp]; 3-Oxodecanoyl-[acp]; trans-Dec-2-enoyl-[acp]; Decanoyl-[acp]; 3-Oxododecanoyl-[acp]; (3R)-3-Hydroxydodecanoyl-[acyl-carrier protein]; trans-Dodec-2-enoyl-[acp]; 3-Oxotetradecanoyl-[acp]; trans-Tetradec-2-enoyl-[acp]; Tetradecanoyl-[acp]; 3-Oxohexadecanoyl-[acp]; trans-Hexadec-2-enoyl-[acp]; Hexadecanoyl-[acp]; Octanoic acid; Tetradecanoic acid; (9Z)-Hexadecenoic acid; 3-Oxostearoyl-[acp]; (3R)-3-Hydroxyoctadecanoyl-[acyl-carrier protein]; (2E)-Octadecenoyl-[acp]; Hexadecenoyl-[acyl-carrier protein]; Long-chain acyl-[acyl-carrier protein]; n-7 Unsaturated acyl-[acyl-carrier protein]

## Modules complete in this genome
* beta-Oxidation, acyl-CoA synthesis (M00086)
* Fatty acid biosynthesis, initiation (M00082)
* Fatty acid biosynthesis, elongation (M00083)

## Related pathways
* Citrate cycle (TCA cycle); Fatty acid degradation; Glycerolipid metabolism; Glycerophospholipid metabolism; Pyruvate metabolism; Lipoic acid metabolism
